RNA biosynthesis > transcriptional regulation > transcription factor (GeBP)
Glycine max, MapMan bin assignment (PLAZA 5.0)

Identifier: 15.5.28
Parent bin: RNA biosynthesis > transcriptional regulation

Genes assigned to this bin (9):
- Glyma.10G160100
- LOC100779712 (probable transcription factor At3g04930)
- LOC100782985 (GLABROUS1 enhancer-binding protein-like)
- LOC100786620 (probable transcription factor At3g04930)
- LOC100790030 (probable transcription factor At5g28040)
- LOC100791520 (STOREKEEPER protein)
- LOC100807745 (STOREKEEPER protein)
- LOC100817182 (probable transcription factor At5g28040)
- LOC102659511 (probable transcription factor At5g28040)
